A KEGG organism pathway
Organism: Sorex araneus (European shrew) (Eukaryotes > Animals > Mammals > Eulipotyphla)
The steps and any description are KEGG's general ones. This genome's genes are matched to them by orthology.

## Interactions and regulation (reference wiring, genes placed by orthology)
- MC2R binds MRAP.
- POMC activates MC2R.
- MC2R activates 101539470 [GNAS].
- 101539470 [GNAS] activates ADCY1 group (ADCY1, ADCY2, ADCY3, ADCY4, ADCY5, ADCY6, ADCY7, ADCY8, ADCY9).
- ADCY1 group activates 3',5'-Cyclic AMP.
- 3',5'-Cyclic AMP activates PRKACB group (PRKACB, PRKACA, 101546696 [PKA], 101554719 [PKA]).
- PRKACB group inhibits KCNK2.
- PRKACB group activates NR5A1, NR4A1, SP1, PBX1/101553756 [PBX1] and CREB1 group (CREB1, ATF2, ATF4, CREB3L3, CREB3L1, CREB3, CREB3L4, CREB3L2, CREB5, ATF6B).
- NR5A1 induces expression of 101544036 [CYP11B1], 101555669 [CYP17A], STAR and NCEH1.
- KCNK2 indirectly activates CACNA1G/CACNA1H/CACNA1I.
- CREB1 group induces expression of STAR, 101544036 [CYP11B1], 101555669 [CYP17A] and NCEH1.
- PBX1/101553756 [PBX1] induces expression of 101544036 [CYP11B1], 101555669 [CYP17A], STAR and NCEH1.
- SP1 induces expression of 101544036 [CYP11B1], 101555669 [CYP17A], STAR and NCEH1.
- NR4A1 induces expression of 101544036 [CYP11B1], 101555669 [CYP17A], STAR and NCEH1.
- AGT activates AGTR1.
- AGTR1 activates GNAQ/GNA11.
- GNAQ/GNA11 activates PLCB4 group (PLCB4, PLCB1, PLCB2, PLCB3).
- GNAQ/GNA11 indirectly inhibits KCNK2.
- PLCB4 group activates D-myo-Inositol 1,4,5-trisphosphate.
- D-myo-Inositol 1,4,5-trisphosphate activates ITPR1/ITPR2/ITPR3.
- NR0B1 inhibits NR5A1.
- Calcium cation inhibits KCNK2.

## Genes
- 101555226: 3 beta-hydroxysteroid dehydrogenase/Delta 5-->4-isomerase-like [K00070; EC 1.1.1.145, 5.3.3.1]
- 101555490: 3 beta-hydroxysteroid dehydrogenase/Delta 5-->4-isomerase-like [K00070; EC 1.1.1.145, 5.3.3.1]
- 101544036: cytochrome P450 11B1, mitochondrial [K00497; EC 1.14.15.4]
- 101550083: cholesterol side-chain cleavage enzyme, mitochondrial [K00498; EC 1.14.15.6]
- 101555669: steroid 17-alpha-hydroxylase/17,20 lyase [K00512; EC 1.14.14.19, 1.14.14.32]
- 101550385: steroid 21-hydroxylase [K00513; EC 1.14.14.16]
- AGTR1 (101537266): type-1 angiotensin II receptor [K04166]
- MC2R (101541299): melanocortin 2 receptor [K04200]
- PRKACB (101539926): cAMP-dependent protein kinase catalytic subunit beta isoform X1 [K04345; EC 2.7.11.11]
- 101546696: protein kinase A [K04345; EC 2.7.11.11]
- 101554719: protein kinase A [K04345; EC 2.7.11.11]
- PRKACA (101555578): cAMP-dependent protein kinase catalytic subunit alpha isoform X1 [K04345; EC 2.7.11.11]
- ATF4 (101539159): cyclic AMP-dependent transcription factor ATF-4 [K04374]
- ATF2 (101539734): cyclic AMP-dependent transcription factor ATF-2 isoform X1 [K04450]
- NR4A1 (101541836): nuclear receptor subfamily 4 group A member 1 [K04465]
- 101539470: guanine nucleotide-binding protein G(s) subunit alpha isoform X1 [K04632]
- GNAQ (101557809): guanine nucleotide-binding protein G(q) subunit alpha [K04634]
- GNA11 (101544809): guanine nucleotide-binding protein subunit alpha-11 isoform X1 [K04635]
- SP1 (101550205): transcription factor Sp1 isoform X1 [K04684]
- CACNA1C (101557862): voltage-dependent L-type calcium channel subunit alpha-1C isoform X3 [K04850]
- CACNA1D (101546311): voltage-dependent L-type calcium channel subunit alpha-1D isoform X1 [K04851]
- CACNA1F (101548753): voltage-dependent L-type calcium channel subunit alpha-1F isoform X1 [K04853]
- CACNA1G (101545851): voltage-dependent T-type calcium channel subunit alpha-1G [K04854]
- CACNA1H (101547133): voltage-dependent T-type calcium channel subunit alpha-1H [K04855]
- CACNA1I (101547782): voltage-dependent T-type calcium channel subunit alpha-1I [K04856]
- CACNA1S (101543389): voltage-dependent L-type calcium channel subunit alpha-1S [K04857]
- KCNA4 (101554469): potassium voltage-gated channel Shaker-related subfamily A member 4 [K04877]
- KCNK2 (101548330): potassium channel subfamily K member 2 [K04913]
- KCNK3 (101545000): potassium channel subfamily K member 3 [K04914]
- ITPR1 (101556467): inositol 1,4,5-trisphosphate receptor type 1 isoform X1 [K04958]
- ITPR2 (101556630): inositol 1,4,5-trisphosphate receptor type 2 [K04959]
- ITPR3 (101555935): inositol 1,4,5-trisphosphate receptor type 3 [K04960]
- POMC (101546548): pro-opiomelanocortin [K05228]
- PLCB4 (101546811): 1-phosphatidylinositol 4,5-bisphosphate phosphodiesterase beta-4 isoform X1 [K05858; EC 3.1.4.11]
- PLCB1 (101547690): 1-phosphatidylinositol 4,5-bisphosphate phosphodiesterase beta-1 isoform X1 [K05858; EC 3.1.4.11]
- PLCB2 (101551223): 1-phosphatidylinositol 4,5-bisphosphate phosphodiesterase beta-2 [K05858; EC 3.1.4.11]
- PLCB3 (101559179): 1-phosphatidylinositol 4,5-bisphosphate phosphodiesterase beta-3 [K05858; EC 3.1.4.11]
- CREB1 (101552417): cyclic AMP-responsive element-binding protein 1 isoform X1 [K05870]
- ADCY1 (101557843): adenylate cyclase type 1 [K08041; EC 4.6.1.1]
- ADCY2 (101539413): LOW QUALITY PROTEIN: adenylate cyclase type 2 [K08042; EC 4.6.1.1]
- ADCY3 (101547055): adenylate cyclase type 3 [K08043; EC 4.6.1.1]
- ADCY4 (101539776): adenylate cyclase type 4 [K08044; EC 4.6.1.1]
- ADCY5 (101551819): adenylate cyclase type 5 [K08045; EC 4.6.1.1]
- ADCY6 (101549131): adenylate cyclase type 6 [K08046; EC 4.6.1.1]
- ADCY7 (101543858): adenylate cyclase type 7 [K08047; EC 4.6.1.1]
- ADCY8 (101550559): adenylate cyclase type 8 isoform X1 [K08048; EC 4.6.1.1]
- ADCY9 (101551730): adenylate cyclase type 9 [K08049; EC 4.6.1.1]
- NR5A1 (101548237): steroidogenic factor 1 isoform X1 [K08560]
- NR0B1 (101545164): nuclear receptor subfamily 0 group B member 1 [K08562]
- CREB5 (101554016): cyclic AMP-responsive element-binding protein 5 [K09047]
- CREB3L3 (101538215): cyclic AMP-responsive element-binding protein 3-like protein 3 [K09048]
- CREB3L1 (101542980): cyclic AMP-responsive element-binding protein 3-like protein 1 [K09048]
- CREB3 (101543170): LOW QUALITY PROTEIN: cyclic AMP-responsive element-binding protein 3 [K09048]
- CREB3L4 (101553377): cyclic AMP-responsive element-binding protein 3-like protein 4 [K09048]
- CREB3L2 (101554214): cyclic AMP-responsive element-binding protein 3-like protein 2 [K09048]
- ATF6B (101551180): cyclic AMP-dependent transcription factor ATF-6 beta [K09049]
- 101553756: homeobox protein extradenticle-like [K09355]
- PBX1 (101555478): pre-B-cell leukemia transcription factor 1 isoform X1 [K09355]
- AGT (101553203): angiotensinogen [K09821]
- LDLR (101552750): low-density lipoprotein receptor [K12473]
- SCARB1 (101537209): scavenger receptor class B member 1 [K13885]
- NCEH1 (101538166): neutral cholesterol ester hydrolase 1 isoform X2 [K14349; EC 3.1.1.-]
- ORAI1 (101556628): calcium release-activated calcium channel protein 1 [K16056]
- STAR (101545932): steroidogenic acute regulatory protein, mitochondrial [K16931]
- PDE8B (101542148): high affinity cAMP-specific and IBMX-insensitive 3',5'-cyclic phosphodiesterase 8 [K18437; EC 3.1.4.53]
- PDE8A (101550364): high affinity cAMP-specific and IBMX-insensitive 3',5'-cyclic phosphodiesterase 8 [K18437; EC 3.1.4.53]
- MRAP (101538947): melanocortin-2 receptor accessory protein [K22398]

This pathway is Cortisol synthesis and secretion - Sorex araneus (European shrew).
KEGG pathway sara04927
Class: Organismal Systems > Endocrine system
